Transport, extracellular in Streptococcus dysgalactiae subsp equisimilis SK1250 (part 1 of 3)
Subsystem of AGORA2 Streptococcus dysgalactiae subsp equisimilis SK1250, a genome-scale metabolic model of Streptococcus dysgalactiae subsp equisimilis SK1250, version 2.01. It holds 459 reactions and 132 genes.

1. 1,2 diacylglycerol transport (extracellular to cytoplasm, n-C18:0) (12DGR180ti)
   1,2-Diacyl-sn-glycerol (dioctadecanoyl, n-C18:0) [extracellular space] => 1,2-Diacyl-sn-glycerol (dioctadecanoyl, n-C18:0) [cytosol]

2. Glucuronate transport in via proton symport (in),1-hydroxy S-ibuprofen-glucuronide (1HIBUPGLU_St2)
   1-hydroxy S-ibuprofen-glucuronide [extracellular space] + H+ [extracellular space] => 1-hydroxy S-ibuprofen-glucuronide [cytosol] + H+ [cytosol]

3. beta-glucuronidase reaction product export,1-hydroxy S-ibuprofen (1HIBUP_Ste)
   1-hydroxy S-ibuprofen [cytosol] => 1-hydroxy S-ibuprofen [extracellular space]

4. Glucuronate transport in via proton symport 1-OH-midazolam-glucuronide (1HMDGLUCt2)
   1-OH-midazolam-glucuronide [extracellular space] + H+ [extracellular space] => 1-OH-midazolam-glucuronide [cytosol] + H+ [cytosol]

5. beta-glucuronidase reaction product export 1-OH-midazolam (1OHMDZte)
   1-OH-midazolam [cytosol] => 1-OH-midazolam [extracellular space]

6. Glucuronate transport in via proton symport 2-hydroxy-atorvastatin-acyl-glucuronide (2HATVACIDGLUCt2)
   2-hydroxy-atorvastatin-acyl-glucuronide [extracellular space] + H+ [extracellular space] => 2-hydroxy-atorvastatin-acyl-glucuronide [cytosol] + H+ [cytosol]

7. beta-glucuronidase reaction product export 2-hydroxy-atorvastatin-acid / ortho-hydroxy-atorvastatin acid (2HATVACIDte)
   2-hydroxy-atorvastatin-acid / ortho-hydroxy-atorvastatin acid [cytosol] => 2-hydroxy-atorvastatin-acid / ortho-hydroxy-atorvastatin acid [extracellular space]

8. Glucuronate transport in via proton symport 2-hydroxy-atorvastatin-lactone-glucuronide (2HATVLACGLUCt2)
   2-hydroxy-atorvastatin-lactone-glucuronide [extracellular space] + H+ [extracellular space] => 2-hydroxy-atorvastatin-lactone-glucuronide [cytosol] + H+ [cytosol]

9. beta-glucuronidase reaction product export 2-hydroxy-atorvastatin-lactone / ortho-hydroxy-atorvastatin lactone (2HATVLACte)
   2-hydroxy-atorvastatin-lactone / ortho-hydroxy-atorvastatin lactone [cytosol] => 2-hydroxy-atorvastatin-lactone / ortho-hydroxy-atorvastatin lactone [extracellular space]

10. Glucuronate transport in via proton symport (in),2-hydroxy S-ibuprofen-glucuronide (2HIBUPGLU_St2)
   2-hydroxy S-ibuprofen-glucuronide [extracellular space] + H+ [extracellular space] => 2-hydroxy S-ibuprofen-glucuronide [cytosol] + H+ [cytosol]

11. beta-glucuronidase reaction product export,2-hydroxy-S-ibuprofen (2HIBUP_Ste)
   2-hydroxy-S-ibuprofen [cytosol] => 2-hydroxy-S-ibuprofen [extracellular space]

12. 2-Oxobutanoate transport via proton symport, reversible (2OBUTt2r)
   2-Oxobutanoate [extracellular space] + H+ [extracellular space] <=> 2-Oxobutanoate [cytosol] + H+ [cytosol]

13. Glucuronate transport in via proton symport 2-Hydroxy Carbamazepine Glucuronide (2OH_CBZ_GLCt2)
   2-Hydroxy Carbamazepine Glucuronide [extracellular space] + H+ [extracellular space] => 2-Hydroxy Carbamazepine Glucuronide [cytosol] + H+ [cytosol]

14. beta-glucuronidase reaction product export 2-Hydroxycarbamazepine (2OH_CBZte)
   2-Hydroxycarbamazepine [cytosol] => 2-Hydroxycarbamazepine [extracellular space]

15. Glucuronate transport in via proton symport 2-Hydroxymetronidazole Glucuronide (2OH_MTZ_GLCt2)
   2-Hydroxymetronidazole Glucuronide [extracellular space] + H+ [extracellular space] => 2-Hydroxymetronidazole Glucuronide [cytosol] + H+ [cytosol]

16. beta-glucuronidase reaction product export 2-Hydroxymetronidazole (2OH_MTZte)
   2-Hydroxymetronidazole [cytosol] => 2-Hydroxymetronidazole [extracellular space]

17. Glucuronate transport in via proton symport (in),3-hydroxy S-ibuprofen-glucuronide (3HIBUPGLU_St2)
   3-hydroxy S-ibuprofen-glucuronide [extracellular space] + H+ [extracellular space] => 3-hydroxy S-ibuprofen-glucuronide [cytosol] + H+ [cytosol]

18. beta-glucuronidase reaction product export,3-hydroxy S-ibuprofen (3HIBUP_Ste)
   3-hydroxy S-ibuprofen [cytosol] => 3-hydroxy S-ibuprofen [extracellular space]

19. beta-glucuronidase reaction product export 3-methoxy-acetaminophen (3MEACMPte)
   3-methoxy-acetaminophen [cytosol] => 3-methoxy-acetaminophen [extracellular space]

20. Glucuronate transport in via proton symport 3-Hydroxy Carbamazepine Glucuronide (3OH_CBZ_GLCt2)
   3-Hydroxy Carbamazepine Glucuronide [extracellular space] + H+ [extracellular space] => 3-Hydroxy Carbamazepine Glucuronide [cytosol] + H+ [cytosol]

21. beta-glucuronidase reaction product export 3-Hydroxycarbamazepine (3OH_CBZte)
   3-Hydroxycarbamazepine [cytosol] => 3-Hydroxycarbamazepine [extracellular space]

22. Glucuronate transport in via proton symport 3-Hydroxydesloratadine Glucuronide (3OH_DLOR_GLCt2)
   3-Hydroxydesloratadine Glucuronide [extracellular space] + H+ [extracellular space] => 3-Hydroxydesloratadine Glucuronide [cytosol] + H+ [cytosol]

23. beta-glucuronidase reaction product export 3-Hydroxydesloratadine (3OH_DLORte)
   3-Hydroxydesloratadine [cytosol] => 3-Hydroxydesloratadine [extracellular space]

24. Glucuronate transport in via proton symport 3-Hydroxy N-Desethylamiodarone Glucuronide (3-Hydroxy_MDEA_Glc) (M15) (3OH_MDEA_GLCt2)
   3-Hydroxy N-Desethylamiodarone Glucuronide (3-Hydroxy_MDEA_Glc) (M15) [extracellular space] + H+ [extracellular space] => 3-Hydroxy N-Desethylamiodarone Glucuronide (3-Hydroxy_MDEA_Glc) (M15) [cytosol] + H+ [cytosol]

25. beta-glucuronidase reaction product export 3-Hydroxy N-Desethylamiodarone (3-Hydroxy_MDEA) (M8) (3OH_MDEAte)
   3-Hydroxy N-Desethylamiodarone (3-Hydroxy_MDEA) (M8) [cytosol] => 3-Hydroxy N-Desethylamiodarone (3-Hydroxy_MDEA) (M8) [extracellular space]

26. Glucuronate transport in via proton symport 3-Hydroxymorphinan O-Glucuronide (3OH_MXN_GLCt2)
   3-Hydroxymorphinan O-Glucuronide [extracellular space] + H+ [extracellular space] => 3-Hydroxymorphinan O-Glucuronide [cytosol] + H+ [cytosol]

27. beta-glucuronidase reaction product export 3-Hydroxymorphinan (3OH_MXNte)
   3-Hydroxymorphinan [cytosol] => 3-Hydroxymorphinan [extracellular space]

28. Glucuronate transport in via proton symport 4-Dehydroxytempol 1-O-Glucuronide (4DH_TPNO_1GLCt2)
   4-Dehydroxytempol 1-O-Glucuronide [extracellular space] + H+ [extracellular space] => 4-Dehydroxytempol 1-O-Glucuronide [cytosol] + H+ [cytosol]

29. beta-glucuronidase reaction product export 4-Dehydroxytempol (4DH_TPNOte)
   4-Dehydroxytempol [cytosol] => 4-Dehydroxytempol [extracellular space]

30. Glucuronate transport in via proton symport 4-OH-midazolam-glucuronide (4HMDGLUCt2)
   4-OH-midazolam-glucuronide [extracellular space] + H+ [extracellular space] => 4-OH-midazolam-glucuronide [cytosol] + H+ [cytosol]

31. beta-glucuronidase reaction product export 4-OH-midazolam (4OHMDZte)
   4-OH-midazolam [cytosol] => 4-OH-midazolam [extracellular space]

32. Glucuronate transport in via proton symport 4-Hydroxydiclofenac Glucuronide (4OH_DCF_GLCt2)
   4-Hydroxydiclofenac Glucuronide [extracellular space] + H+ [extracellular space] => 4-Hydroxydiclofenac Glucuronide [cytosol] + H+ [cytosol]

33. beta-glucuronidase reaction product export 4-Hydroxydiclofenac (4OH_DCFte)
   4-Hydroxydiclofenac [cytosol] => 4-Hydroxydiclofenac [extracellular space]

34. Glucuronate transport in via proton symport 4-Hydroxybenzyl Ketoprofen Glucuronide (4OH_KP_GLCt2)
   4-Hydroxybenzyl Ketoprofen Glucuronide [extracellular space] + H+ [extracellular space] => 4-Hydroxybenzyl Ketoprofen Glucuronide [cytosol] + H+ [cytosol]

35. beta-glucuronidase reaction product export 4-Hydroxybenzyl Ketoprofen (4OH_KPte)
   4-Hydroxybenzyl Ketoprofen [cytosol] => 4-Hydroxybenzyl Ketoprofen [extracellular space]

36. Glucuronate transport in via proton symport 4-Hydroxy Levamisole Glucuronide (4OH_LEVOLE_GLCt2)
   4-Hydroxy Levamisole Glucuronide [extracellular space] + H+ [extracellular space] => 4-Hydroxy Levamisole Glucuronide [cytosol] + H+ [cytosol]

37. beta-glucuronidase reaction product export 4-Hydroxy Levamisole (M1) (4OH_LEVOLEte)
   4-Hydroxy Levamisole (M1) [cytosol] => 4-Hydroxy Levamisole (M1) [extracellular space]

38. Glucuronate transport in via proton symport 4-Hydroxymethamphetamine Glucuronide (4OH_METH_GLCt2)
   4-Hydroxymethamphetamine Glucuronide [extracellular space] + H+ [extracellular space] => 4-Hydroxymethamphetamine Glucuronide [cytosol] + H+ [cytosol]

39. beta-glucuronidase reaction product export 4-Hydroxymethamphetamine (4OH_METHte)
   4-Hydroxymethamphetamine [cytosol] => 4-Hydroxymethamphetamine [extracellular space]

40. Glucuronate transport in via proton symport 4-Hydroxypropranolol Glucuronide (4OH_PROPL_GLCt2)
   4-Hydroxypropranolol Glucuronide [extracellular space] + H+ [extracellular space] => 4-Hydroxypropranolol Glucuronide [cytosol] + H+ [cytosol]

41. beta-glucuronidase reaction product export 4-Hydroxypropanolol (4OH_PROPLte)
   4-Hydroxypropanolol [cytosol] => 4-Hydroxypropanolol [extracellular space]

42. Glucuronate transport in via proton symport 4-Hydroxy Triazolam Glucuronide (4OH_TRZ_GLCt2)
   4-Hydroxy Triazolam Glucuronide [extracellular space] + H+ [extracellular space] => 4-Hydroxy Triazolam Glucuronide [cytosol] + H+ [cytosol]

43. beta-glucuronidase reaction product export 4-Hydroxytriazolam (4OH_TRZte)
   4-Hydroxytriazolam [cytosol] => 4-Hydroxytriazolam [extracellular space]

44. Glucuronate transport in via proton symport 4-Hydroxyvoriconazole Glucuronide (4OH_VCZ_GLCt2)
   4-Hydroxyvoriconazole Glucuronide [extracellular space] + H+ [extracellular space] => 4-Hydroxyvoriconazole Glucuronide [cytosol] + H+ [cytosol]

45. beta-glucuronidase reaction product export 4-Hydroxyvoriconazole (4OH_VCZte)
   4-Hydroxyvoriconazole [cytosol] => 4-Hydroxyvoriconazole [extracellular space]

46. Glucuronate transport in via proton symport 5-hydroxy-fluvastatin-glucuronide (5OHFVSGLUt2)
   5-hydroxy-fluvastatin-glucuronide [extracellular space] + H+ [extracellular space] => 5-hydroxy-fluvastatin-glucuronide [cytosol] + H+ [cytosol]

47. beta-glucuronidase reaction product export 5-hydroxy-fluvastatin (5OHFVSte)
   5-hydroxy-fluvastatin [cytosol] => 5-hydroxy-fluvastatin [extracellular space]

48. Glucuronate transport in via proton symport 5-Hydroxy-Sulfapyridine-O-Glucuronide (5OH_SULFP_GLCt2)
   5-Hydroxy-Sulfapyridine-O-Glucuronide [extracellular space] + H+ [extracellular space] => 5-Hydroxy-Sulfapyridine-O-Glucuronide [cytosol] + H+ [cytosol]

49. beta-glucuronidase reaction product export 5-Hydroxy-Sulfapyridine (5OH_SULFPte)
   5-Hydroxy-Sulfapyridine [cytosol] => 5-Hydroxy-Sulfapyridine [extracellular space]

50. Glucuronate transport in via proton symport 6-beta-OH-gliclazide-glucuronide (6BHGLZGLCt2)
   6-beta-OH-gliclazide-glucuronide [extracellular space] + H+ [extracellular space] => 6-beta-OH-gliclazide-glucuronide [cytosol] + H+ [cytosol]

51. beta-glucuronidase reaction product export 6-beta-OH-gliclazide (6BHGLZte)
   6-beta-OH-gliclazide [cytosol] => 6-beta-OH-gliclazide [extracellular space]

52. Glucuronate transport in via proton symport 6-hydroxy-fluvastatin-glucuronide (6OHFVSGLUt2)
   6-hydroxy-fluvastatin-glucuronide [extracellular space] + H+ [extracellular space] => 6-hydroxy-fluvastatin-glucuronide [cytosol] + H+ [cytosol]

53. beta-glucuronidase reaction product export 6-hydroxy-fluvastatin (6OHFVSte)
   6-hydroxy-fluvastatin [cytosol] => 6-hydroxy-fluvastatin [extracellular space]

54. Glucuronate transport in via proton symport (in),7-beta-OH-gliclazide-glucuronide (7BHGLZGLCt2)
   7-beta-OH-gliclazide-glucuronide [extracellular space] + H+ [extracellular space] => 7-beta-OH-gliclazide-glucuronide [cytosol] + H+ [cytosol]

55. beta-glucuronidase reaction product export,7-beta-OH-gliclazide (7BHGLZte)
   7-beta-OH-gliclazide [cytosol] => 7-beta-OH-gliclazide [extracellular space]

56. Glucuronate transport in via proton symport 7-hydroxy-Efavirenz Glucuronide (7OH_EFV_GLCt2)
   7-hydroxy-Efavirenz Glucuronide [extracellular space] + H+ [extracellular space] => 7-hydroxy-Efavirenz Glucuronide [cytosol] + H+ [cytosol]

57. beta-glucuronidase reaction product export 7-hydroxy-Efavirenz (7OH_EFVte)
   7-hydroxy-Efavirenz [cytosol] => 7-hydroxy-Efavirenz [extracellular space]

58. Glucuronate transport in via proton symport 8 14-Dihydroxyefavirenz Glucuronide (814DIOH_EFV_GLCt2)
   8,14-Dihydroxyefavirenz Glucuronide [extracellular space] + H+ [extracellular space] => 8,14-Dihydroxyefavirenz Glucuronide [cytosol] + H+ [cytosol]

59. beta-glucuronidase reaction product export 8 14-Dihydroxyefavirenz (814DIOH_EFVte)
   8,14-Dihydroxyefavirenz [cytosol] => 8,14-Dihydroxyefavirenz [extracellular space]

60. Glucuronate transport in via proton symport 8-hydroxy-Efavirenz Glucuronide (8OH_EFV_GLCt2)
   8-hydroxy-Efavirenz Glucuronide [extracellular space] + H+ [extracellular space] => 8-hydroxy-Efavirenz Glucuronide [cytosol] + H+ [cytosol]

61. beta-glucuronidase reaction product export 8-hydroxy-Efavirenz (8OH_EFVte)
   8-hydroxy-Efavirenz [cytosol] => 8-hydroxy-Efavirenz [extracellular space]

62. Acetaldehyde Reversible Transport (ACALDt)
   Acetaldehyde [extracellular space] <=> Acetaldehyde [cytosol]

63. N-Acetyl-D-glucosamine transport via PEP:Pyr PTS (ACGApts), EC 2.7.1.69
   N-acetyl-D-glucosamine [extracellular space] + Phosphoenolpyruvate [cytosol] => N-acetyl-D-glucosamine 6-phosphate(2-) [cytosol] + Pyruvate [cytosol]
   Genes: unknown genes and HMPREF9963_RS08265

64. Glucuronate transport in via proton symport Acetaminophen glucuronide (ACMPGLUt2)
   Acetaminophen glucuronide [extracellular space] + H+ [extracellular space] => Acetaminophen glucuronide [cytosol] + H+ [cytosol]

65. Glucuronate transport in via proton symport Acetaminophen Glucuronide (ACMP_GLCt2)
   Acetaminophen Glucuronide [extracellular space] + H+ [extracellular space] => Acetaminophen Glucuronide [cytosol] + H+ [cytosol]

66. beta-glucuronidase reaction product export Acetaminophen (ACMPte)
   acetaminophen/ paracetamol [cytosol] => acetaminophen/ paracetamol [extracellular space]

67. Glucuronate transport in via proton symport Acetyl 4-Aminobenzoylglycine Glucuronide (AC_AMN_B_GLY_GLCt2)
   Acetyl 4-Aminobenzoylglycine Glucuronide [extracellular space] + H+ [extracellular space] => Acetyl 4-Aminobenzoylglycine Glucuronide [cytosol] + H+ [cytosol]

68. beta-glucuronidase reaction product export Acetyl 4-Aminobenzoylglycine (AC_AMN_B_GLYte)
   Acetyl 4-Aminobenzoylglycine [cytosol] => Acetyl 4-Aminobenzoylglycine [extracellular space]

69. acetate transporter (ACtr)
   Acetate [extracellular space] <=> Acetate [cytosol]

70. adenine transport in via proton symport, reversible (ADEt2r)
   Adenine [extracellular space] + H+ [extracellular space] <=> Adenine [cytosol] + H+ [cytosol]

71. Adenosylcobalamin transport via ABC system (ADOCBLabc)
   Adenosylcobalamin [extracellular space] + ATP [cytosol] + H2O [cytosol] => Adenosylcobalamin [cytosol] + ADP [cytosol] + H+ [cytosol] + phosphate [cytosol]
   Genes: 1005706.3.865_58.peg

72. L-alanyl-L-aspartate transport via ABC system (ALAASPabc)
   L-alanyl-L-aspartate [extracellular space] + ATP [cytosol] + H2O [cytosol] => ADP [cytosol] + L-alanyl-L-aspartate [cytosol] + H+ [cytosol] + phosphate [cytosol]
   Genes: (HMPREF9963_RS00250 or HMPREF9963_RS03100) or (HMPREF9963_RS00260 or HMPREF9963_RS03090) or HMPREF9963_RS03095 or (HMPREF9963_RS00270 or HMPREF9963_RS03080)

73. L-alanyl-L-glutamine transport via ABC system (ALAGLNabc)
   L-alanyl-L-glutamine [extracellular space] + ATP [cytosol] + H2O [cytosol] => ADP [cytosol] + L-alanyl-L-glutamine [cytosol] + H+ [cytosol] + phosphate [cytosol]
   Genes: (HMPREF9963_RS00250 or HMPREF9963_RS03100) or (HMPREF9963_RS03090 or HMPREF9963_RS00260) or HMPREF9963_RS03095 or (HMPREF9963_RS03080 or HMPREF9963_RS00270)

74. L-alanyl-L-glutamate transport via ABC system (ALAGLUabc)
   L-alanyl-L-glutamate [extracellular space] + ATP [cytosol] + H2O [cytosol] => ADP [cytosol] + L-alanyl-L-glutamate [cytosol] + H+ [cytosol] + phosphate [cytosol]
   Genes: (HMPREF9963_RS00250 or HMPREF9963_RS03100) or (HMPREF9963_RS03090 or HMPREF9963_RS00260) or HMPREF9963_RS03095 or (HMPREF9963_RS03080 or HMPREF9963_RS00270)

75. L-alanylglycine transport via ABC system (ALAGLYabc)
   L-alanylglycine [extracellular space] + ATP [cytosol] + H2O [cytosol] => ADP [cytosol] + L-alanylglycine [cytosol] + H+ [cytosol] + phosphate [cytosol]
   Genes: (HMPREF9963_RS03100 or HMPREF9963_RS00250) or (HMPREF9963_RS00260 or HMPREF9963_RS03090) or HMPREF9963_RS03095 or (HMPREF9963_RS03080 or HMPREF9963_RS00270)

76. L-alanyl-L-histidine transport via ABC system (ALAHISabc)
   L-alanyl-L-histidine [extracellular space] + ATP [cytosol] + H2O [cytosol] => ADP [cytosol] + L-alanyl-L-histidine [cytosol] + H+ [cytosol] + phosphate [cytosol]
   Genes: (HMPREF9963_RS00250 or HMPREF9963_RS03100) or (HMPREF9963_RS00260 or HMPREF9963_RS03090) or HMPREF9963_RS03095 or (HMPREF9963_RS00270 or HMPREF9963_RS03080)

77. L-alanyl-L-leucine transport via ABC system (ALALEUabc)
   L-alanyl-L-leucine [extracellular space] + ATP [cytosol] + H2O [cytosol] => ADP [cytosol] + L-alanyl-L-leucine [cytosol] + H+ [cytosol] + phosphate [cytosol]
   Genes: (HMPREF9963_RS03100 or HMPREF9963_RS00250) or (HMPREF9963_RS03090 or HMPREF9963_RS00260) or HMPREF9963_RS03095 or (HMPREF9963_RS00270 or HMPREF9963_RS03080)

78. L-alanyl-L-threonine transport via ABC system (ALATHRabc)
   L-alanyl-L-threonine [extracellular space] + ATP [cytosol] + H2O [cytosol] => ADP [cytosol] + L-alanyl-L-threonine [cytosol] + H+ [cytosol] + phosphate [cytosol]
   Genes: (HMPREF9963_RS03100 or HMPREF9963_RS00250) or (HMPREF9963_RS00260 or HMPREF9963_RS03090) or HMPREF9963_RS03095 or (HMPREF9963_RS00270 or HMPREF9963_RS03080)

79. Glucuronate transport in via proton symport 4-Hydroxyalprazolam Glucuronide (ALPZ_4OH_GLCt2)
   4-Hydroxyalprazolam Glucuronide [extracellular space] + H+ [extracellular space] => 4-Hydroxyalprazolam Glucuronide [cytosol] + H+ [cytosol]

80. beta-glucuronidase reaction product export 4-Hydroxyalprazolam (ALPZ_4OHte)
   4-Hydroxyalprazolam [cytosol] => 4-Hydroxyalprazolam [extracellular space]

81. Glucuronate transport in via proton symport Alpha-Hydroxyalprazolam Glucuronide (ALPZ_AOH_GLCt2)
   Alpha-Hydroxyalprazolam Glucuronide [extracellular space] + H+ [extracellular space] => Alpha-Hydroxyalprazolam Glucuronide [cytosol] + H+ [cytosol]

82. beta-glucuronidase reaction product export Alpha-Hydroxyalprazolam (ALPZ_AOHte)
   Alpha-Hydroxyalprazolam [cytosol] => Alpha-Hydroxyalprazolam [extracellular space]

83. Glucuronate transport in via proton symport Desmethylalfentanil Glucuronide (AM14 Glucuronide) (AM14_GLCt2)
   Desmethylalfentanil Glucuronide (AM14 Glucuronide) [extracellular space] + H+ [extracellular space] => Desmethylalfentanil Glucuronide (AM14 Glucuronide) [cytosol] + H+ [cytosol]

84. beta-glucuronidase reaction product export Desmethylalfentanil (AM14) (AM14te)
   Desmethylalfentanil (AM14) [cytosol] => Desmethylalfentanil (AM14) [extracellular space]

85. beta-glucuronidase reaction product export AM1c (cyclosporine) (AM1CCSte)
   AM1c (cyclosporine) [cytosol] => AM1c (cyclosporine) [extracellular space]

86. Glucuronate transport in via proton symport AM1c-glucuronide (cyclosporine) (AM1CGLCt2)
   AM1c-glucuronide (cyclosporine) [extracellular space] + H+ [extracellular space] => AM1c-glucuronide (cyclosporine) [cytosol] + H+ [cytosol]

87. Glucuronate transport in via proton symport N-(4-Hydroxyphenyl)Propanamide Glucuronide (AM5 Glucuronide) (AM5_GLCt2)
   N-(4-Hydroxyphenyl)Propanamide Glucuronide (AM5 Glucuronide) [extracellular space] + H+ [extracellular space] => N-(4-Hydroxyphenyl)Propanamide Glucuronide (AM5 Glucuronide) [cytosol] + H+ [cytosol]

88. beta-glucuronidase reaction product export N-(4-Hydroxyphenyl)Propanamide (AM5) (AM5te)
   N-(4-Hydroxyphenyl)Propanamide (AM5) [cytosol] => N-(4-Hydroxyphenyl)Propanamide (AM5) [extracellular space]

89. Glucuronate transport in via proton symport Desmethylnoralfentanil Glucuronide (AM6 Glucuronide) (AM6_GLCt2)
   Desmethylnoralfentanil Glucuronide (AM6 Glucuronide) [extracellular space] + H+ [extracellular space] => Desmethylnoralfentanil Glucuronide (AM6 Glucuronide) [cytosol] + H+ [cytosol]

90. beta-glucuronidase reaction product export Desmethylnoralfentanil (AM6) (AM6te)
   Desmethylnoralfentanil (AM6) [cytosol] => Desmethylnoralfentanil (AM6) [extracellular space]

91. Glucuronate transport in via proton symport Carboxylamiodarone Glucuronide (M19) (AMIO_C_GLCt2)
   Carboxylamiodarone Glucuronide (M19) [extracellular space] + H+ [extracellular space] => Carboxylamiodarone Glucuronide (M19) [cytosol] + H+ [cytosol]

92. beta-glucuronidase reaction product export Carboxylamiodarone (M12) (AMIO_Cte)
   Carboxylamiodarone (M12) [cytosol] => Carboxylamiodarone (M12) [extracellular space]

93. Glucuronate transport in via proton symport Amiodarone Glucuronide (M16) (AMIO_GLCt2)
   Amiodarone Glucuronide (M16) [extracellular space] + H+ [extracellular space] => Amiodarone Glucuronide (M16) [cytosol] + H+ [cytosol]

94. beta-glucuronidase reaction product export Amiodarone (AMIOte)
   Amiodarone [cytosol] => Amiodarone [extracellular space]

95. Glucuronate transport in via proton symport Amantadine M6 Glucuronide (AMNTD_M6_GLCt2)
   Amantadine M6 Glucuronide [extracellular space] + H+ [extracellular space] => Amantadine M6 Glucuronide [cytosol] + H+ [cytosol]

96. beta-glucuronidase reaction product export Oxidation Product Of M3 M6 (AMNTD_M6te)
   Oxidation Product Of M3 M6 [cytosol] => Oxidation Product Of M3 M6 [extracellular space]

97. Glucuronate transport in via proton symport 4-Aminobenzoylglycine Glucuronide (AMN_B_GLY_GLCt2)
   4-Aminobenzoylglycine Glucuronide [extracellular space] + H+ [extracellular space] => 4-Aminobenzoylglycine Glucuronide [cytosol] + H+ [cytosol]

98. beta-glucuronidase reaction product export 4-Aminobenzoylglycine (AMN_B_GLYte)
   4-Aminobenzoylglycine [cytosol] => 4-Aminobenzoylglycine [extracellular space]

99. arbutin transport via PEP:Pyr PTS (ARBTpts)
   Arbutin [extracellular space] + Phosphoenolpyruvate [cytosol] => Arbutin 6-phosphate [cytosol] + Pyruvate [cytosol]
   Genes: unknown genes and HMPREF9963_RS08265 and unknown genes

100. L-arabinose transport via ABC system (ARBabc), EC 3.6.3.17
   L-arabinose [extracellular space] + ATP [cytosol] + H2O [cytosol] => ADP [cytosol] + L-arabinose [cytosol] + H+ [cytosol] + phosphate [cytosol]
   Genes: (HMPREF9963_RS09105 and HMPREF9963_RS09115 and HMPREF9963_RS09110) or HMPREF9963_RS02560

101. L-arginine transport via ABC system (ARGabc), EC 3.6.3.21
   L-arginine [extracellular space] + ATP [cytosol] + H2O [cytosol] => ADP [cytosol] + L-arginine [cytosol] + H+ [cytosol] + phosphate [cytosol]
   Genes: 1005706.3.579_30.peg

102. Y+Lat2 Utilized Transport (r1667)
   L-arginine [extracellular space] + Ornithine [cytosol] <=> L-arginine [cytosol] + Ornithine [extracellular space]
   Genes: 1005706.3.1813.peg

103. L arginine transport in via proton symport (ARGt2)
   L-arginine [extracellular space] + H+ [extracellular space] => L-arginine [cytosol] + H+ [cytosol]

104. arsenobetaine transport in via ABC system (ARSENBabc)
   Arsenobetaine [extracellular space] + ATP [cytosol] + H2O [cytosol] => ADP [cytosol] + Arsenobetaine [cytosol] + H+ [cytosol] + phosphate [cytosol]
   Genes: HMPREF9963_RS00645 and HMPREF9963_RS00640 and HMPREF9963_RS00640

105. beta-glucuronidase reaction product export atorvastatin-acid (ATVACIDte)
   atorvastatin-acid [cytosol] => atorvastatin-acid [extracellular space]

106. Glucuronate transport in via proton symport atorvastatin-acyl-glucuronide / G2 (ATVACYLGLUCt2)
   atorvastatin-acyl-glucuronide / G2 [extracellular space] + H+ [extracellular space] => atorvastatin-acyl-glucuronide / G2 [cytosol] + H+ [cytosol]

107. Glucuronate transport in via proton symport atorvastatin-ether-glucuronide -G1 (ATVETHGLUCt2)
   atorvastatin-ether-glucuronide -G1 [extracellular space] + H+ [extracellular space] => atorvastatin-ether-glucuronide -G1 [cytosol] + H+ [cytosol]

108. Glucuronate transport in via proton symport atorvastatin-lactone-ether-glucuronide / G3 (ATVLACGLUCt2)
   atorvastatin-lactone-ether-glucuronide / G3 [extracellular space] + H+ [extracellular space] => atorvastatin-lactone-ether-glucuronide / G3 [cytosol] + H+ [cytosol]

109. beta-glucuronidase reaction product export atorvastatin-lactone (ATVLACte)
   atorvastatin-lactone [cytosol] => atorvastatin-lactone [extracellular space]

110. Glucuronate transport in via proton symport Bis-(P-Hydroxy-Phenyl)-Pyridyl-2-Methane Glucuronide (BHPM_GLCt2)
   Bis-(P-Hydroxy-Phenyl)-Pyridyl-2-Methane Glucuronide [extracellular space] + H+ [extracellular space] => Bis-(P-Hydroxy-Phenyl)-Pyridyl-2-Methane Glucuronide [cytosol] + H+ [cytosol]

111. beta-glucuronidase reaction product export (Bis-(P-Hydroxyphenyl)-Pyridyl-2-Methane (BHPMte)
   (Bis-(P-Hydroxyphenyl)-Pyridyl-2-Methane [cytosol] => (Bis-(P-Hydroxyphenyl)-Pyridyl-2-Methane [extracellular space]

112. beta-glucuronidase reaction product export BILR 355 (BILR_355te)
   BILR 355 [cytosol] => BILR 355 [extracellular space]

113. Glucuronate transport in via proton symport BILR M10 (BILR_M10t2)
   BILR M10 [extracellular space] + H+ [extracellular space] => BILR M10 [cytosol] + H+ [cytosol]

114. Glucuronate transport in via proton symport BILR M12 (BILR_M12t2)
   BILR M12 [extracellular space] + H+ [extracellular space] => BILR M12 [cytosol] + H+ [cytosol]

115. beta-glucuronidase reaction product export BILR M14 (BILR_M14te)
   BILR M14 [cytosol] => BILR M14 [extracellular space]

116. Glucuronate transport in via proton symport BILR M15 (BILR_M15t2)
   BILR M15 [extracellular space] + H+ [extracellular space] => BILR M15 [cytosol] + H+ [cytosol]

117. Glucuronate transport in via proton symport BILR M16 (BILR_M16t2)
   BILR M16 [extracellular space] + H+ [extracellular space] => BILR M16 [cytosol] + H+ [cytosol]

118. beta-glucuronidase reaction product export BILR M7 (BILR_M7te)
   BILR M7 [cytosol] => BILR M7 [extracellular space]

119. Glucuronate transport in via proton symport Bosentan Glucuronide (BSN_GLCt2)
   Bosentan Glucuronide [extracellular space] + H+ [extracellular space] => Bosentan Glucuronide [cytosol] + H+ [cytosol]

120. beta-glucuronidase reaction product export Bosentan (BSNte)
   Bosentan [cytosol] => Bosentan [extracellular space]

121. Biotin transport via ABC system (BTNabc)
   ATP [cytosol] + Biotin [extracellular space] + H2O [cytosol] => ADP [cytosol] + Biotin [cytosol] + H+ [cytosol] + phosphate [cytosol]
   Genes: 1005706.3.123_16.peg

122. Glucuronate transport in via proton symport Benzoic Acid Glucuronide (BZ_GLCt2)
   Benzoic Acid Glucuronide [extracellular space] + H+ [extracellular space] => Benzoic Acid Glucuronide [cytosol] + H+ [cytosol]

123. beta-glucuronidase reaction product export Benzoate (BZte)
   benzoate [cytosol] => benzoate [extracellular space]

124. Glucuronate transport in via proton symport (in),S-carboxy ibuprofen glucuronide (CARIBUPGLU_St2)
   S-carboxy ibuprofen glucuronide [extracellular space] + H+ [extracellular space] => S-carboxy ibuprofen glucuronide [cytosol] + H+ [cytosol]

125. beta-glucuronidase reaction product export,S-carboxy ibuprofen (CARIBUP_Ste)
   S-carboxy ibuprofen [cytosol] => S-carboxy ibuprofen [extracellular space]

126. Calcium transport via proton antiport, irreversible (CAt4i)
   calcium(2+) [extracellular space] + H+ [cytosol] => calcium(2+) [cytosol] + H+ [extracellular space]

127. Glucuronate transport in via proton symport Carbamazepine Glucuronide (CBZ_GLCt2)
   Carbamazepine Glucuronide [extracellular space] + H+ [extracellular space] => Carbamazepine Glucuronide [cytosol] + H+ [cytosol]

128. beta-glucuronidase reaction product export Carbamazepine (CBZte)
   Carbamazepine [cytosol] => Carbamazepine [extracellular space]

129. cadmium transport out via ABC system (CD2abc1), EC 3.6.3.3, 3.6.3.46
   ATP [cytosol] + Cadmium [cytosol] + H2O [cytosol] => ADP [cytosol] + Cadmium [extracellular space] + H+ [cytosol] + phosphate [cytosol]
   Genes: HMPREF9963_RS08525

130. Glucuronate transport in via proton symport CD6168 Glucuronide (CD6168_GLCt2)
   CD6168 Glucuronide [extracellular space] + H+ [extracellular space] => CD6168 Glucuronide [cytosol] + H+ [cytosol]

131. beta-glucuronidase reaction product export CD6168 (CD6168te)
   CD6168 [cytosol] => CD6168 [extracellular space]

132. cellobiose transport via PEPPyr PTS (CELBpts)
   cellobiose [extracellular space] + Phosphoenolpyruvate [cytosol] => 6-Phospho-beta-D-glucosyl-(1,4)-D-glucose [cytosol] + Pyruvate [cytosol]
   Genes: ((HMPREF9963_RS02235 or HMPREF9963_RS07635) and (HMPREF9963_RS02245 or HMPREF9963_RS07625)) or (HMPREF9963_RS02240 or HMPREF9963_RS07640)

133. L-cysteinylglycine transport via ABC system (CGLYabc)
   ATP [cytosol] + L-cysteinylglycine [extracellular space] + H2O [cytosol] => ADP [cytosol] + L-cysteinylglycine [cytosol] + H+ [cytosol] + phosphate [cytosol]
   Genes: (HMPREF9963_RS03100 or HMPREF9963_RS00250) or (HMPREF9963_RS00260 or HMPREF9963_RS03090) or HMPREF9963_RS03095 or (HMPREF9963_RS00270 or HMPREF9963_RS03080)

134. Glucuronate transport in via proton symport Chloramphenicol 3-Glucuronide (CHLPHNCL_GLCt2)
   Chloramphenicol 3-Glucuronide [extracellular space] + H+ [extracellular space] => Chloramphenicol 3-Glucuronide [cytosol] + H+ [cytosol]

135. choline transport via proton symport, reversible (CHLt2r)
   Choline [extracellular space] + H+ [extracellular space] <=> Choline [cytosol] + H+ [cytosol]

136. citrate transport in via proton symport (CITt2)
   Citrate [extracellular space] + H+ [extracellular space] => Citrate [cytosol] + H+ [cytosol]
   Genes: WP_003062211.1

137. Glucuronate transport in via proton symport Carboxycelecoxib Glucuronide (CLCXB_C_GLCt2)
   Carboxycelecoxib Glucuronide [extracellular space] + H+ [extracellular space] => Carboxycelecoxib Glucuronide [cytosol] + H+ [cytosol]

138. beta-glucuronidase reaction product export Carboxycelecoxib (CLCXB_Cte)
   Carboxycelecoxib [cytosol] => Carboxycelecoxib [extracellular space]

139. Glucuronate transport in via proton symport Celecoxib Glucuronide (CLCXB_GLCt2)
   Celecoxib Glucuronide [extracellular space] + H+ [extracellular space] => Celecoxib Glucuronide [cytosol] + H+ [cytosol]

140. beta-glucuronidase reaction product export Celecoxib (CLCXBte)
   Celecoxib [cytosol] => Celecoxib [extracellular space]

141. beta-glucuronidase reaction product export Clopidogrel Carboxylic Acid (CLOBI_Cte)
   Clopidogrel Carboxylic Acid [cytosol] => Clopidogrel Carboxylic Acid [extracellular space]

142. Glucuronate transport in via proton symport Clopidogrel Acyl-Beta-D-Glucuronide (CLOBI_GLCt2)
   Clopidogrel Acyl-Beta-D-Glucuronide [extracellular space] + H+ [extracellular space] => Clopidogrel Acyl-Beta-D-Glucuronide [cytosol] + H+ [cytosol]

143. CO2 Transporter via Diffusion (CO2t)
   CO2 [extracellular space] <=> CO2 [cytosol]

144. cobalt transport in/out via permease (no H+) (COBALTt5)
   Co2+ [cytosol] <=> Co2+ [extracellular space]
   Genes: HMPREF9963_RS08935 or HMPREF9963_RS07685 or HMPREF9963_RS10185

145. beta-glucuronidase reaction product export cerivastatin-M1 (CRVSM1te)
   cerivastatin-M1 [cytosol] => cerivastatin-M1 [extracellular space]

146. beta-glucuronidase reaction product export cerivastatin-M23 (CRVSM23te)
   cerivastatin-M23 [cytosol] => cerivastatin-M23 [extracellular space]

147. Crotono-betaine ABC transport (CTBTabc)
   ATP [cytosol] + crotonobetaine [extracellular space] + H2O [cytosol] => ADP [cytosol] + crotonobetaine [cytosol] + H+ [cytosol] + phosphate [cytosol]
   Genes: HMPREF9963_RS00640 and HMPREF9963_RS00645 and HMPREF9963_RS00640

148. Glucuronate transport in via proton symport cerivastatin-M1-glucuronide (CVM1GLUCt2)
   cerivastatin-M1-glucuronide [extracellular space] + H+ [extracellular space] => cerivastatin-M1-glucuronide [cytosol] + H+ [cytosol]

149. Glucuronate transport in via proton symport cerivastatin-M23-glucuronide (CVM23GLUCt2)
   cerivastatin-M23-glucuronide [extracellular space] + H+ [extracellular space] => cerivastatin-M23-glucuronide [cytosol] + H+ [cytosol]

150. Glucuronate transport in via proton symport Deaminated Amiodarone Glucuronide (M14) (DAA_GLCt2)
   Deaminated Amiodarone Glucuronide (M14) [extracellular space] + H+ [extracellular space] => Deaminated Amiodarone Glucuronide (M14) [cytosol] + H+ [cytosol]

151. beta-glucuronidase reaction product export Deaminated Amiodarone (M5) (DAAte)
   Deaminated Amiodarone (M5) [cytosol] => Deaminated Amiodarone (M5) [extracellular space]

152. M-diaminopimelic acid ABC transport (DAPabc)
   meso-2,6-Diaminoheptanedioate [extracellular space] + ATP [cytosol] + H2O [cytosol] => meso-2,6-Diaminoheptanedioate [cytosol] + ADP [cytosol] + H+ [cytosol] + phosphate [cytosol]

153. Glucuronate transport in via proton symport Diclofenac Acyl Glucuronide (DCF_GLCt2)
   Diclofenac Acyl Glucuronide [extracellular space] + H+ [extracellular space] => Diclofenac Acyl Glucuronide [cytosol] + H+ [cytosol]

154. beta-glucuronidase reaction product export Diclofenac (DCFte)
   Diclofenac [cytosol] => Diclofenac [extracellular space]

155. Glucuronate transport in via proton symport Di-N-Desethylamiodarone Glucuronide Conjugate (DDEA_Glc) (DDEA_GLCt2)
   Di-N-Desethylamiodarone Glucuronide Conjugate (DDEA_Glc) [extracellular space] + H+ [extracellular space] => Di-N-Desethylamiodarone Glucuronide Conjugate (DDEA_Glc) [cytosol] + H+ [cytosol]